Pyruvate metabolism - Macaca nemestrina (pig-tailed macaque)
KEGG pathway mni00620
Organism: Macaca nemestrina (pig-tailed macaque) (Eukaryotes > Animals > Mammals > Primates)
Derived from the reference map by orthology, which does not show that the pathway is active here.
Class: Metabolism > Carbohydrate metabolism

Pyruvate oxidation, pyruvate => acetyl-CoA (module M00307, complete in this genome)
Step 1: Pyruvate + Thiamin diphosphate => 2-(alpha-Hydroxyethyl)thiamine diphosphate. Pyruvate + Thiamin diphosphate <=> 2-(alpha-Hydroxyethyl)thiamine diphosphate + CO2 (R00014, EC 1.2.4.1). Catalysed by pyruvate dehydrogenase E1 component subunit alpha: PDHA2 (105464213), PDHA1 (105478195); pyruvate dehydrogenase E1 component subunit beta: PDHB (105482923).
Step 2: 2-(alpha-Hydroxyethyl)thiamine diphosphate + Enzyme N6-(lipoyl)lysine <=> [Dihydrolipoyllysine-residue acetyltransferase] S-acetyldihydrolipoyllysine + Thiamin diphosphate (R03270, EC 1.2.4.1). Catalysed by pyruvate dehydrogenase E1 component subunit alpha: PDHA2, PDHA1; pyruvate dehydrogenase E1 component subunit beta: PDHB.
Step 3: [Dihydrolipoyllysine-residue acetyltransferase] S-acetyldihydrolipoyllysine <=> Acetyl-CoA + Enzyme N6-(dihydrolipoyl)lysine. Acetyl-CoA + Enzyme N6-(dihydrolipoyl)lysine <=> CoA + [Dihydrolipoyllysine-residue acetyltransferase] S-acetyldihydrolipoyllysine (R02569, EC 2.3.1.12). Catalysed by pyruvate dehydrogenase E2 component (dihydrolipoyllysine-residue acetyltransferase): DLAT (105493615).
- Alternative to steps 1-3: Pyruvate => Acetyl-CoA. Pyruvate + CoA + NAD+ <=> Acetyl-CoA + CO2 + NADH + H+ (R00209, EC 1.2.1.104). Catalysed by pyruvate dehydrogenase E1 component subunit alpha: PDHA2, PDHA1; pyruvate dehydrogenase E1 component subunit beta: PDHB; dihydrolipoyl dehydrogenase: DLD (105475299); pyruvate dehydrogenase E2 component (dihydrolipoyllysine-residue acetyltransferase): DLAT.
Step 4: Enzyme N6-(dihydrolipoyl)lysine <=> Enzyme N6-(lipoyl)lysine. Enzyme N6-(dihydrolipoyl)lysine + NAD+ <=> Enzyme N6-(lipoyl)lysine + NADH + H+ (R07618, EC 1.8.1.4). Catalysed by dihydrolipoyl dehydrogenase: DLD.

Further reactions
- (S)-Malate <=> Pyruvate + CO2. (S)-Malate + NADP+ <=> Pyruvate + CO2 + NADPH + H+ (R00216, EC 1.1.1.40). Catalysed by malate dehydrogenase (oxaloacetate-decarboxylating)(NADP+): ME1 (105495831), ME3 (105468872).
- Oxaloacetate <=> (S)-Malate. (S)-Malate + NAD+ <=> Oxaloacetate + NADH + H+ (R00342, EC 1.1.1.37). Catalysed by malate dehydrogenase: MDH1 (105465129); malate dehydrogenase: MDH2 (105496745).
- Phosphoenolpyruvate => Pyruvate. ATP + Pyruvate <=> ADP + Phosphoenolpyruvate (R00200, EC 2.7.1.40). Catalysed by pyruvate kinase: PKM (105487484); pyruvate kinase isozymes R/L: PKLR (105498012).
- Acetyl phosphate => Acetate. Acetyl phosphate + H2O <=> Acetate + Orthophosphate (R00317, EC 3.6.1.7). Catalysed by acylphosphatase: ACYP1 (105495782), ACYP2 (105465036).
- Acetyl-CoA => Acetate. Acetyl-CoA + H2O <=> CoA + Acetate (R00227, EC 3.1.2.1). Catalysed by acetyl-CoA hydrolase: ACOT12 (105475057).
- Acetate <=> Acetyl adenylate. ATP + Acetate <=> Diphosphate + Acetyl adenylate (R00316, EC 6.2.1.1). Catalysed by acetyl-CoA synthetase: ACSS2 (105496250), ACSS1 (105486733).
- Acetyl adenylate <=> Acetyl-CoA. Acetyl adenylate + CoA <=> AMP + Acetyl-CoA (R00236, EC 6.2.1.1). Catalysed by acetyl-CoA synthetase: ACSS2, ACSS1.
- Acetyl-CoA => Acetoacetyl-CoA. 2 Acetyl-CoA <=> CoA + Acetoacetyl-CoA (R00238, EC 2.3.1.9). Catalysed by acetyl-CoA C-acetyltransferase: 105477358, ACAT2 (105492020), ACAT1 (105493658).
- (S)-Malate <=> Pyruvate. (S)-Malate + NAD+ <=> Pyruvate + CO2 + NADH + H+ (R00214, EC 1.1.1.38). Catalysed by malate dehydrogenase (oxaloacetate-decarboxylating): ME2 (105489415).
- Pyruvate => Oxaloacetate. ATP + Pyruvate + HCO3- <=> ADP + Orthophosphate + Oxaloacetate (R00344, EC 6.4.1.1). Catalysed by pyruvate carboxylase: PC (105469659).
- Acetyl-CoA => Malonyl-CoA. ATP + Acetyl-CoA + HCO3- <=> ADP + Orthophosphate + Malonyl-CoA (R00742, EC 6.4.1.2). Catalysed by acetyl-CoA carboxylase / biotin carboxylase 2: ACACB (105493456); acetyl-CoA carboxylase / biotin carboxylase 1: ACACA (105476887).
- (R)-Lactate => Pyruvate. (R)-Lactate + 2 Ferricytochrome c <=> Pyruvate + 2 Ferrocytochrome c + 2 H+ (R00197, EC 1.1.2.4). Catalysed by D-lactate dehydrogenase (cytochrome): LDHD (105491279).
- Phosphoenolpyruvate => Pyruvate. Nucleoside triphosphate + Pyruvate <=> NDP + Phosphoenolpyruvate (R02320, EC 2.7.1.40). Catalysed by pyruvate kinase: PKM; pyruvate kinase isozymes R/L: PKLR.
- Oxaloacetate <=> Phosphoenolpyruvate. GTP + Oxaloacetate <=> GDP + Phosphoenolpyruvate + CO2 (R00431, EC 4.1.1.32). Catalysed by phosphoenolpyruvate carboxykinase (GTP): PCK2 (105477850), PCK1 (105470606).
- Oxaloacetate <=> Phosphoenolpyruvate. ITP + Oxaloacetate <=> IDP + Phosphoenolpyruvate + CO2 (R00726, EC 4.1.1.32). Catalysed by phosphoenolpyruvate carboxykinase (GTP): PCK2, PCK1.
- (S)-Malate <=> Fumarate. (S)-Malate <=> Fumarate + H2O (R01082, EC 4.2.1.2). Catalysed by fumarate hydratase, class II: FH (105474650).
- (S)-Lactate <=> Pyruvate. (S)-Lactate + NAD+ <=> Pyruvate + NADH + H+ (R00703, EC 1.1.1.27). Catalysed by L-lactate dehydrogenase: LDHC (105486981), LDHAL6A (105486986), LDHAL6B (105489495), 105481728, LDHB (105492102), 105487039, 105492683.
- Ethanol <=> Acetaldehyde. Ethanol + NADP+ <=> Acetaldehyde + NADPH + H+ (R00746, EC 1.1.1.2). Catalysed by alcohol dehydrogenase (NADP+): AKR1A1 (105494942).
- Acetaldehyde <=> Acetate. Acetaldehyde + NAD+ + H2O <=> Acetate + NADH + H+ (R00710, EC 1.2.1.3). Catalysed by aldehyde dehydrogenase (NAD+): ALDH1B1 (105477178), ALDH3A2 (105493337), ALDH2 (112422914); aldehyde dehydrogenase family 9 member A1: ALDH9A1 (105492964); aldehyde dehydrogenase family 7 member A1: ALDH7A1 (105463163), 105468632.
- Ethanol <=> Acetaldehyde. Ethanol + NAD+ <=> Acetaldehyde + NADH + H+ (R00754, EC 1.1.1.1). Catalysed by S-(hydroxymethyl)glutathione dehydrogenase / alcohol dehydrogenase: ADH5 (105486384), 105477045; alcohol dehydrogenase 1/7: ADH7 (105486373), 105486374, 105486376, 105486377, 105486378, 105486440; alcohol dehydrogenase 6: ADH6 (105486383); alcohol dehydrogenase 4: ADH4 (105486380).
- (R)-S-Lactoylglutathione => (R)-Lactate. (R)-S-Lactoylglutathione + H2O <=> Glutathione + (R)-Lactate (R01736, EC 3.1.2.6). Catalysed by hydroxyacylglutathione hydrolase: HAGH (105485834).
- (R)-Lactaldehyde <=> Methylglyoxal. (R)-Lactaldehyde + NAD+ <=> Methylglyoxal + NADH + H+ (R02527, EC 1.1.1.79). Catalysed by glyoxylate/hydroxypyruvate reductase: GRHPR (105477163).
- (R)-S-Lactoylglutathione <=> Methylglyoxal. (R)-S-Lactoylglutathione <=> Glutathione + Methylglyoxal (R02530, EC 4.4.1.5). Catalysed by lactoylglutathione lyase: GLO1 (105474552).

Compounds on the reference map, across all species
Pyruvate; Acetyl-CoA; Acetate; Oxaloacetate; Succinate; Formate; Thiamin diphosphate; Phosphoenolpyruvate; Malonyl-CoA; Acetaldehyde; Fumarate; (S)-Malate; (S)-Lactate; Acetyl phosphate; (R)-Lactate; Acetoacetyl-CoA; (S)-Lactaldehyde; Ethanol; Methylglyoxal; (R)-Lactaldehyde; (R)-2-Hydroxybutane-1,2,4-tricarboxylate; (R)-2-Ethylmalate; alpha-Isopropylmalate; Acetylenedicarboxylate; (R)-S-Lactoylglutathione; 2-Hydroxyethylenedicarboxylate; 2-(alpha-Hydroxyethyl)thiamine diphosphate; Acetyl adenylate; 2-Propylmalate; Enzyme N6-(lipoyl)lysine; Enzyme N6-(dihydrolipoyl)lysine; [Dihydrolipoyllysine-residue acetyltransferase] S-acetyldihydrolipoyllysine

Modules complete in this genome
- Pyruvate oxidation, pyruvate => acetyl-CoA (M00307)

Related pathways
- Glycolysis / Gluconeogenesis; Citrate cycle (TCA cycle); Fatty acid biosynthesis; Alanine, aspartate and glutamate metabolism; Glycine, serine and threonine metabolism; Valine, leucine and isoleucine biosynthesis; Glyoxylate and dicarboxylate metabolism; Propanoate metabolism; Butanoate metabolism; Nicotinate and nicotinamide metabolism
